chorismate biosynthesis from 3-dehydroquinate

Organism: Musa balbisiana
Source: MbalbisianaCyc enzyme list, placed on PMN pathways by enzyme name (computationally predicted pathway/genome database)

Steps:
1. 3-dehydroquinate => H2O + 3-dehydroshikimate (EC 4.2.1.10; 3-DEHYDROQUINATE-DEHYDRATASE-RXN)
   no enzyme is linked to this step in the database
2. H+ + 3-dehydroshikimate + NADPH => shikimate + NADP+ (EC 1.1.1.25; SHIKIMATE-5-DEHYDROGENASE-RXN)
   enzyme: shikimate dehydrogenase, encoded by ITC1587_BCHRUN_RANDOM_G35749, ITC1587_BCHR7_G18880, ITC1587_BCHR7_G18881
3. shikimate + ATP => H+ + shikimate 3-phosphate + ADP (EC 2.7.1.71; SHIKIMATE-KINASE-RXN)
   enzyme: shikimate kinase, encoded by ITC1587_BCHR9_G28044, ITC1587_BCHR3_G07298, ITC1587_BCHR7_G20576
4. shikimate 3-phosphate + phosphoenolpyruvate => 5-enolpyruvoyl-shikimate 3-phosphate + phosphate (EC 2.5.1.19; 2.5.1.19-RXN)
   enzyme: 3-phosphoshikimate 1-carboxyvinyltransferase, encoded by ITC1587_BCHR9_G27337, ITC1587_BCHR2_G03384
5. 5-enolpyruvoyl-shikimate 3-phosphate => phosphate + chorismate (EC 4.2.3.5; CHORISMATE-SYNTHASE-RXN)
   enzyme: chorismate synthase, encoded by ITC1587_BCHR11_G31723, ITC1587_BCHR11_G34076, ITC1587_BCHR8_G23649

Genes (11): ITC1587_BCHRUN_RANDOM_G35749, ITC1587_BCHR7_G18880, ITC1587_BCHR7_G18881, ITC1587_BCHR9_G28044, ITC1587_BCHR3_G07298, ITC1587_BCHR7_G20576, ITC1587_BCHR9_G27337, ITC1587_BCHR2_G03384, ITC1587_BCHR11_G31723, ITC1587_BCHR11_G34076, ITC1587_BCHR8_G23649

Identifier: PWY-6163
Pathway class: Chorismate Biosynthesis
Part of: chorismate biosynthesis I
Linked pathways: 3-dehydroquinate -> 3-dehydroquinate biosynthesis I
Evidence in the reference record: experimental

Summary (from the reference record of this pathway):
Background In this pathway chorismate is synthesized from 3-dehydroquinate. The pathway is found in prokaryotes (both bacteria and archaea) and several eukaryotes, including ascomycete fungi, apicomplexans, plants and algae [PMID 16963634]. However, it's starting point, 3-dehydroquinate, can be synthesized in different routes. In most microorganisms it is synthesized from D-erythrose 4-phosphate (see 3-dehydroquinate biosynthesis I), but the methanogens of the Euryarchaeota phylum utilize an alternative route [PMID 15182204] (see 3-dehydroquinate biosynthesis II (archaea)). Chorismate is an intermediate in the synthesis of the three aromatic amino acids: L-phenylalanine, L-tyrosine and L-tryptophan. These amino acids serve as substrates in other pathways for secondary metabolites such as alkaloids, flavonoids, lignin, coumarin, indole derivatives and other phenolic compounds [PMID 22296303]. Shikimate is an important intermediate in the chorismate biosynthetic pathway. It was first isolated from Japanese star anise. Shikimate is used for the production of some antiviral drugs used to halt the spread of the flu virus, but as a biosynthetic intermediate, it is usually not found in high concentrations in organisms. Shikimate can be easily harvested from the needles of several species of pine trees, and biosynthetic pathways in Escherichia coli have been enhanced to obtain sufficient amounts of the metabolite for commercial use. About this Pathway 3-deoxy-d-arabino-heptulosonate 7-phosphate synthase (DAHP synthase) catalyzes the condensation of phosphoenolpyruvate and D-erythrose 4-phosphate to form 3-deoxy-D-arabino-heptulosonate 7-phosphate (DAHP). It is a crucial enzyme that controls flux through the chorismate pathway in plants [PMID 22296303]. Three different isoforms of the enzyme encoded by aroF, aroG and aroH are expressed in Escherichia coli and these enzymes are subject to feedback inhibition by the aromatic amino acids produced [PMID 4884590]. 3-dehydroquinate synthase catalyzes the transformation of DAHP to 3-dehydroquinate (DHQ). While this reaction requires NAD as a cofactor, there is no net use of NAD as the reaction regenerates it. 3-dehydroquinate dehydratase hydrolyzes DHQ to 3-dehydroshikimate which is subsequently reduced to shikimate by shikimate dehydrogenase. Shikimate kinase catalyzes the fifth reaction in chorismate biosynthesis. The kinase forms a complex with the bifunctional DAHP synthase-chorismate mutase enzyme. The complex may serve as a regulatory unit [PMID 170268]. 5-enolpyruvoylshikimate-3-phosphate synthase catalyzes the penultimate step in chorismate biosynthesis. The synthase is activated by ammonium ions and exhibits allosteric behavior. Glyphosate (N-phosphonomethyl glycine) acts as a competitive inhibitor with respect to PEP and as a partial uncompetitive inhibitor with respect to shikimate 3-P [PMID 3111378, 7744055, 7589547]. Chorismate synthase acts in the shikimate pathway. It catalyses the conversion of 5-enolpyruvylshikimate 3-phosphate into chorismate, the key branch-point intermediate in aromatic biosynthesis.
